Mitochondrial fatty acid beta-oxidation in Nothoprocta ornata

Class: Lipid metabolism. Proteins placed by automatic annotation (unreviewed entries).

Member: medium-chain acyl-CoA dehydrogenase (EC 1.3.8.7). Genes: Acadm (NOTORN_R05777, A0A7K7BE24)
  hexanoyl-CoA + oxidized [electron-transfer flavoprotein] + H(+) = (2E)-hexenoyl-CoA + reduced [electron-transfer flavoprotein] [RHEA:43464]
  oxidized [electron-transfer flavoprotein] + hexadecanoyl-CoA + H(+) = (2E)-hexadecenoyl-CoA + reduced [electron-transfer flavoprotein] [RHEA:43448]
  tetradecanoyl-CoA + oxidized [electron-transfer flavoprotein] + H(+) = (2E)-tetradecenoyl-CoA + reduced [electron-transfer flavoprotein] [RHEA:47316]
  dodecanoyl-CoA + oxidized [electron-transfer flavoprotein] + H(+) = (2E)-dodecenoyl-CoA + reduced [electron-transfer flavoprotein] [RHEA:47296]
  a medium-chain 2,3-saturated fatty acyl-CoA + oxidized [electron-transfer flavoprotein] + H(+) = a medium-chain (2E)-enoyl-CoA + reduced [electron-transfer flavoprotein] [RHEA:14477]
  pentanoyl-CoA + oxidized [electron-transfer flavoprotein] + H(+) = (2E)-pentenoyl-CoA + reduced [electron-transfer flavoprotein] [RHEA:43456]
  decanoyl-CoA + oxidized [electron-transfer flavoprotein] + H(+) = (2E)-decenoyl-CoA + reduced [electron-transfer flavoprotein] [RHEA:48176]
  octanoyl-CoA + oxidized [electron-transfer flavoprotein] + H(+) = (2E)-octenoyl-CoA + reduced [electron-transfer flavoprotein] [RHEA:48180]
Member: long-chain-acyl-CoA dehydrogenase (EC 1.3.8.8). Genes: Acadl (NOTORN_R07767, A0A7K7AU01)
  hexanoyl-CoA + oxidized [electron-transfer flavoprotein] + H(+) = (2E)-hexenoyl-CoA + reduced [electron-transfer flavoprotein] [RHEA:43464]
  oxidized [electron-transfer flavoprotein] + hexadecanoyl-CoA + H(+) = (2E)-hexadecenoyl-CoA + reduced [electron-transfer flavoprotein] [RHEA:43448]
  tetradecanoyl-CoA + oxidized [electron-transfer flavoprotein] + H(+) = (2E)-tetradecenoyl-CoA + reduced [electron-transfer flavoprotein] [RHEA:47316]
  dodecanoyl-CoA + oxidized [electron-transfer flavoprotein] + H(+) = (2E)-dodecenoyl-CoA + reduced [electron-transfer flavoprotein] [RHEA:47296]
  decanoyl-CoA + oxidized [electron-transfer flavoprotein] + H(+) = (2E)-decenoyl-CoA + reduced [electron-transfer flavoprotein] [RHEA:48176]
  octanoyl-CoA + oxidized [electron-transfer flavoprotein] + H(+) = (2E)-octenoyl-CoA + reduced [electron-transfer flavoprotein] [RHEA:48180]
  oxidized [electron-transfer flavoprotein] + (9Z)-octadecenoyl-CoA + H(+) = (2E,9Z)-octadecadienoyl-CoA + reduced [electron-transfer flavoprotein] [RHEA:47300]
  a long-chain 2,3-saturated fatty acyl-CoA + oxidized [electron-transfer flavoprotein] + H(+) = a long-chain (2E)-enoyl-CoA + reduced [electron-transfer flavoprotein] [RHEA:17721]
  eicosanoyl-CoA + oxidized [electron-transfer flavoprotein] + H(+) = (2E)-eicosenoyl-CoA + reduced [electron-transfer flavoprotein] [RHEA:47236]
  octadecanoyl-CoA + oxidized [electron-transfer flavoprotein] + H(+) = (2E)-octadecenoyl-CoA + reduced [electron-transfer flavoprotein] [RHEA:47240]
  (5Z)-tetradecenoyl-CoA + oxidized [electron-transfer flavoprotein] + H(+) = (2E,5Z)-tetradecadienoyl-CoA + reduced [electron-transfer flavoprotein] [RHEA:47448]
  docosanoyl-CoA + oxidized [electron-transfer flavoprotein] + H(+) = (2E)-docosenoyl-CoA + reduced [electron-transfer flavoprotein] [RHEA:47228]
  tetracosanoyl-CoA + oxidized [electron-transfer flavoprotein] + H(+) = (2E)-tetracosenoyl-CoA + reduced [electron-transfer flavoprotein] [RHEA:47232]
